Organism: Legionella lansingensis. Proteins placed by automatic annotation (unreviewed entries).

Sub-pathway: (S)-tetrahydrodipicolinate from L-aspartate
Step 1 of 4: aspartate kinase (EC 2.7.2.4). Genes: lysAC_1 (Llan_0250, A0A0W0VXZ4)
  L-aspartate + ATP = 4-phospho-L-aspartate + ADP [RHEA:23776]
Step 2 of 4: aspartate-semialdehyde dehydrogenase (EC 1.2.1.11). Genes: asd (Llan_1806, A0A0W0VL58)
  L-aspartate 4-semialdehyde + phosphate + NADP(+) = 4-phospho-L-aspartate + NADPH + H(+) [RHEA:24284]
Step 3 of 4: 4-hydroxy-tetrahydrodipicolinate synthase (EC 4.3.3.7). Genes: dapA (Llan_0744, A0A0W0VUN0)
  L-aspartate 4-semialdehyde + pyruvate = (2S,4S)-4-hydroxy-2,3,4,5-tetrahydrodipicolinate + H2O + H(+) [RHEA:34171]
Step 4 of 4: 4-hydroxy-tetrahydrodipicolinate reductase (EC 1.17.1.8). Genes: dapB (Llan_1684, A0A0W0VLH3)
  (S)-2,3,4,5-tetrahydrodipicolinate + NAD(+) + H2O = (2S,4S)-4-hydroxy-2,3,4,5-tetrahydrodipicolinate + NADH + H(+) [RHEA:35323]
  (S)-2,3,4,5-tetrahydrodipicolinate + NADP(+) + H2O = (2S,4S)-4-hydroxy-2,3,4,5-tetrahydrodipicolinate + NADPH + H(+) [RHEA:35331]

Sub-pathway: LL-2,6-diaminopimelate from (S)-tetrahydrodipicolinate (succinylase route)
Step 1 of 3: 2,3,4,5-tetrahydropyridine-2,6-dicarboxylate N-succinyltransferase (EC 2.3.1.117). Genes: dapD (Llan_0121, A0A0W0W0F6)
  (S)-2,3,4,5-tetrahydrodipicolinate + succinyl-CoA + H2O = (S)-2-succinylamino-6-oxoheptanedioate + CoA [RHEA:17325]
Step 3 of 3: succinyl-diaminopimelate desuccinylase (EC 3.5.1.18). Genes: dapE (Llan_0120, A0A0W0W0I7)
  N-succinyl-(2S,6S)-2,6-diaminopimelate + H2O = (2S,6S)-2,6-diaminopimelate + succinate [RHEA:22608]

Sub-pathway: DL-2,6-diaminopimelate from LL-2,6-diaminopimelate
Step 1 of 1: diaminopimelate epimerase (EC 5.1.1.7). Genes: dapF (Llan_2217, A0A0W0VGD6)
  (2S,6S)-2,6-diaminopimelate = meso-2,6-diaminopimelate [RHEA:15393]

Not placed at a step:
Other members. Genes: lysAC_2 (Llan_0262, A0A0W0VYD4)

Pathway: L-lysine biosynthesis via DAP pathway (amino-acid biosynthesis) in Legionella lansingensis.
